Disease: periventricular nodular heterotopia 6
Species: Mus musculus
Database: Rat Genome Database disease ontology annotations
Description: A periventricular nodular heterotopia that has material basis in heterozygous mutation in the ERMARD gene on chromosome 6q27.
Identifier: DOID:0061269
Synonyms: PVNH6
Parent terms: is a periventricular nodular heterotopia; is a autosomal dominant disease
Evidence codes: ISO sequence orthology

Genes annotated directly (1):
- Ermard (ER membrane associated RNA degradation): ISO from OMIM; ISO from ClinVar PMID:24056535
